Organism: Desulforapulum autotrophicum HRM2. Proteins placed by automatic annotation (unreviewed entries).

Sub-pathway: FAD from FMN
Step 1 of 1: FAD synthase (EC 2.7.7.2); riboflavin kinase (EC 2.7.1.26). Genes: ribF (HRM2_26980, C0QI54)
  FMN + ATP + H(+) = FAD + diphosphate [RHEA:17237]
  riboflavin + ATP = FMN + ADP + H(+) [RHEA:14357]

Pathway: FAD biosynthesis (cofactor biosynthesis) in Desulforapulum autotrophicum HRM2.
